# RNA processing > pre-RNA splicing > spliceosome-associated non-snRNP MOS4-associated complex (MAC) > associated components > component MAC5

Organism: Zea mays
Source: MapMan bin assignment (MapMan store resource 537)

Genes assigned to this bin (1):
- LOC100285059 (uncharacterized LOC100285059)

Identifier: 16.1.3.2.1
Parent bin: RNA processing > pre-RNA splicing > spliceosome-associated non-snRNP MOS4-associated complex (MAC) > associated components
